Cell cycle organisation > mitosis and meiosis > meiotic recombination > meiotic crossover > class II interference-insensitive crossover pathway > MUS81-independent pathway
Phyllostachys edulis, MapMan bin assignment (PLAZA 5.0)

Identifier: 13.3.5.5.2.2
Parent bin: Cell cycle organisation > mitosis and meiosis > meiotic recombination > meiotic crossover > class II interference-insensitive crossover pathway
Child terms with annotated genes: Cell cycle organisation > mitosis and meiosis > meiotic recombination > meiotic crossover > class II interference-insensitive crossover pathway > MUS81-independent pathway > endonuclease (FAN1) (1); Cell cycle organisation > mitosis and meiosis > meiotic recombination > meiotic crossover > class II interference-insensitive crossover pathway > MUS81-independent pathway > meiotic crossover formation factor (FANCD2) (1); Cell cycle organisation > mitosis and meiosis > meiotic recombination > meiotic crossover > class II interference-insensitive crossover pathway > MUS81-independent pathway > crosslink repair helicase (HRQ1) (1)

Cell cycle organisation > mitosis and meiosis > meiotic recombination > meiotic crossover > class II interference-insensitive crossover pathway > MUS81-independent pathway > endonuclease (FAN1) (1):
PH02Gene12718

Cell cycle organisation > mitosis and meiosis > meiotic recombination > meiotic crossover > class II interference-insensitive crossover pathway > MUS81-independent pathway > meiotic crossover formation factor (FANCD2) (1):
- PH02Gene08294

Cell cycle organisation > mitosis and meiosis > meiotic recombination > meiotic crossover > class II interference-insensitive crossover pathway > MUS81-independent pathway > crosslink repair helicase (HRQ1) (1):
- PH02Gene16524
